# Escherichia coli O121 FDA858783-1-52

Carbohydrate-active enzymes of this genome, by CAZy family (locus or protein name [GenBank protein]).
Taxonomy ID: 1055537
Lineage: cellular organisms; Bacteria; Pseudomonadati; Pseudomonadota; Gammaproteobacteria; Enterobacterales; Enterobacteriaceae; Escherichia; Escherichia coli
Glycoside Hydrolases (GH) in 51 proteins; GlycosylTransferases (GT) in 46 proteins; Carbohydrate Esterases (CE) in 4 proteins; Carbohydrate-Binding Modules (CBM) in 8 proteins

GH1 (3): A9225_13610 (BglB) [QJE06174.1]; A9225_19510 (AscB) [QJE07259.1]; A9225_18610 (BglA) [QJE07094.1]
GH2 (3): A9225_16835 (EbgA) [QJE06778.1]; A9225_07790 (LacZ) [QJE05155.1]; A9225_26095 (UidA) [QJE08436.1]
GH3 (2): A9225_03415 (NagZ) [QJE04353.1]; A9225_22890 (BglX) [QJE07866.1]
GH4 (2): A9225_25495 (CelF) [QJE08329.1]; A9225_11195 (MelA) [QJE05757.1]
GH8 (1): A9225_14630 (BcsZ) [QJE06364.1]
GH13 (4): A9225_10440 (TreC) [QJE05625.1]; A9225_01405 (YcjM) [QJE04008.1]; A9225_24235 (AmyA) [QJE08098.1]; A9225_14415 (MalS) [QJE06325.1]
GH23 (4): A9225_20445 (MltF) [QJE07412.1]; A9225_02240 (EmtA) [QJE04148.1]; A9225_09525 (SltY) [QJE05463.1]; A9225_18255 (MltC) [QJE08689.1]
GH23+CBM50+CBM50 (1): A9225_08415 (MltD) [QJE05265.1]
GH24 (10): A9225_01035 [QJE03941.1]; A9225_02655 (RrrD) [QJE04225.1]; A9225_04095 [QJE04479.1]; A9225_19965 [QJE07333.1]; A9225_21675 [QJE07638.1]; A9225_03135 [QJE04305.1]; A9225_26380 [QJE08487.1]; A9225_11740 [QJE05857.1]; A9225_09695 (RrrD) [QJE05496.1]; A9225_04425 [QJE04537.1]
GH25 (1): A9225_23050 [QJE07894.1]
GH31 (1): A9225_13975 (YicI) [QJE06240.1]
GH37 (2): A9225_02220 (TreA) [QJE04144.1]; A9225_14690 (TreF) [QJE06376.1]
GH38 (1): A9225_05810 (MngB) [QJE04793.1]
GH63 (1): A9225_16815 (YgjK) [QJE06774.1]
GH65 (1): A9225_01370 (YcjT) [QJE04002.1]
GH73 (1): A9225_03540 (FlgJ) [QJE04378.1]
GH77 (1): A9225_15210 (MalQ) [QJE06473.1]
GH102 (1): A9225_18970 (MltA) [QJE07157.1]
GH103 (1): A9225_19585 (MltB) [QJE07273.1]
GH104 (1): A9225_23220 [QJE07927.1]
GH186 (2): A9225_03700 (MdoG) [QJE08587.1]; A9225_00225 (OpgD) [QJE03800.1]
GHnc (4): A9225_19800 [QJE07310.1]; A9225_17955 (EtgA) [QJE08686.1]; A9225_14420 [QJE06326.1]; A9225_03465 (YceG) [QJE04363.1]
GT2 (9): A9225_22290 (ArnC) [QJE07753.1]; A9225_14135 [QJE06272.1]; A9225_03695 (MdoH) [QJE04408.1]; A9225_14170 (WaaH) [QJE06279.1]; A9225_07710 [QJE05141.1]; A9225_23605 [QJE07993.1]; A9225_23475 (WcaA) [QJE07969.1]; A9225_14620 (BcsA) [QJE06362.1]; A9225_23495 (WcaE) [QJE07973.1]
GT4 (6): A9225_23625 [QJE07997.1]; A9225_14105 [QJE06266.1]; A9225_23550 (WcaL) [QJE07983.1]; A9225_23630 [QJE07998.1]; A9225_26800 [QJE08780.1]; A9225_23520 (WcaI) [QJE07977.1]
GT5 (1): A9225_15135 (GlgA) [QJE06460.1]
GT8 (3): A9225_14120 [QJE06269.1]; A9225_14115 (WaaO) [QJE06268.1]; A9225_14130 [QJE06271.1]
GT9 (3): A9225_14150 (RfaF) [QJE06275.1]; A9225_14145 (RfaC) [QJE06274.1]; A9225_14100 (RfaQ) [QJE06265.1]
GT19 (1): A9225_08565 (LpxB) [QJE05288.1]
GT20 (1): A9225_24645 (OtsA) [QJE08169.1]
GT26 (1): A9225_13225 (RffM) [QJE06109.1]
GT28 (1): A9225_09020 (MurG) [QJE05372.1]
GT30 (1): A9225_14095 (WaaA) [QJE06264.1]
GT35 (2): A9225_15140 (GlgP) [QJE06461.1]; A9225_15205 (MalP) [QJE06472.1]
GT44 (3): A9225_26900 (ToxB) [QJE08790.1]; A9225_27100 (fragment) [QJE08825.1]; A9225_11070 (Efa1) [QJE05736.1]
GT51 (4): A9225_15310 (MrcA) [QJE06493.1]; A9225_08725 (MrcB) [QJE05317.1]; A9225_20640 (PbpC) [QJE07451.1]; A9225_16155 (MtgA) [QJE06648.1]
GT56 (1): A9225_13235 (RffT) [QJE06111.1]
GT83 (1): A9225_22275 (ArnT) [QJE07750.1]
GT119 (2): A9225_06285 (MrdB) [QJE04874.1]; A9225_09025 (FtsW) [QJE05373.1]
GT120 (1): A9225_13230 (WzyE) [QJE06110.1]
GT121 (1): A9225_14140 [QJE06273.1]
GT135 (1): A9225_23615 (WzY) [QJE07995.1]
GTnc (3): A9225_06675 (NrfB) [QJE04947.1]; A9225_23485 (WcaC) [QJE07971.1]; A9225_11055 (NleB) [QJE05734.1]
CE8 (1): A9225_05605 [QJE04761.1]
CE9 (2): A9225_16525 (NagA) [QJE06718.1]; A9225_06090 (NagA) [QJE04843.1]
CE11 (1): A9225_08990 (LpxC) [QJE05366.1]
CBM34+GH13 (1): A9225_07525 (MalZ) [QJE05108.1]
CBM48+GH13 (2): A9225_15125 (GlgX) [QJE06458.1]; A9225_15120 (GlgB) [QJE06457.1]
CBM50 (4): A9225_18795 [QJE07128.1]; A9225_19340 (NlpD) [QJE07225.1]; A9225_24870 (MepM) [QJE08212.1]; A9225_19765 (KbP) [QJE07304.1]